Purine and Pyrimidine Biosynthesis in Moraxella porci DSM 25326 CCUG 54912
Subsystem of EMBL GEMs Moraxella porci DSM 25326 CCUG 54912, a genome-scale metabolic model of Moraxella porci DSM 25326 CCUG 54912. It holds 21 reactions and 18 genes.
The model file names no subsystems; reactions are grouped by the subsystem or pathway that their identifiers have in BiGG, VMH, KEGG or MetaCyc, so a group may be only a fragment of its pathway.

- L-Aspartate + GTP + IMP → N6-(1,2-Dicarboxyethyl)-AMP + GDP + 2 H+ + Phosphate in the cytosol. Adenylosuccinate synthase (EC 6.3.4.4), encoded by WP_078317603.1.
- N6-(1,2-Dicarboxyethyl)-AMP ⇌ AMP + Fumarate in the cytosol. Adenylsuccinate lyase (EC 4.3.2.2), encoded by WP_078316786.1.
- (S)-2-[5-Amino-1-(5-phospho-D-ribosyl)imidazole-4-carboxamido]succinate ⇌ 5-Amino-1-(5-Phospho-D-ribosyl)imidazole-4-carboxamide + Fumarate in the cytosol. Adenylosuccinate lyase (EC 4.3.2.2), encoded by WP_078316786.1.
- 10-Formyltetrahydrofolate + 5-Amino-1-(5-Phospho-D-ribosyl)imidazole-4-carboxamide ⇌ 5-Formamido-1-(5-phospho-D-ribosyl)imidazole-4-carboxamide + 5,6,7,8-Tetrahydrofolate in the cytosol. Phosphoribosylaminoimidazolecarboxamide formyltransferase (EC 2.1.2.3), encoded by WP_078316809.1.
- H2O + IMP ⇌ 5-Formamido-1-(5-phospho-D-ribosyl)imidazole-4-carboxamide in the cytosol. IMP cyclohydrolase (EC 3.5.4.10), encoded by WP_078316809.1.
- 10-Formyltetrahydrofolate + N1-(5-Phospho-D-ribosyl)glycinamide ⇌ N2-Formyl-N1-(5-phospho-D-ribosyl)glycinamide + H+ + 5,6,7,8-Tetrahydrofolate in the cytosol. Phosphoribosylglycinamide formyltransferase (EC 2.1.2.2), encoded by WP_078318528.1.
- ATP + N2-Formyl-N1-(5-phospho-D-ribosyl)glycinamide + L-Glutamine + H2O → ADP + 2-(Formamido)-N1-(5-phospho-D-ribosyl)acetamidine + L-Glutamate + H+ + Phosphate in the cytosol. Phosphoribosylformylglycinamidine synthase (EC 6.3.5.3), encoded by WP_078318213.1.
- ATP + 2-(Formamido)-N1-(5-phospho-D-ribosyl)acetamidine → ADP + 5-amino-1-(5-phospho-D-ribosyl)imidazole + 2 H+ + Phosphate in the cytosol. Phosphoribosylaminoimidazole synthase (EC 6.3.3.1), encoded by WP_078318529.1.
- L-Aspartate + Carbamoyl phosphate → N-Carbamoyl-L-aspartate + H+ + Phosphate in the cytosol. Aspartate carbamoyltransferase (EC 2.1.3.2), encoded by WP_078317897.1.
- (S)-Dihydroorotate + H2O ⇌ N-Carbamoyl-L-aspartate + H+ in the cytosol. Dihydroorotase (EC 3.5.2.3), encoded by WP_078316762.1 or WP_078317898.1.
- ATP + L-Glutamine + H2O + UTP → ADP + CTP + L-Glutamate + 2 H+ + Phosphate in the cytosol. CTP synthase (glutamine) (EC 6.3.4.2), encoded by WP_078316774.1.
- (S)-Dihydroorotate + Ubiquinone-8 → Orotate + Ubiquinol-8 in the cytosol. Dihydoorotic acid dehydrogenase (quinone8), encoded by WP_078317151.1.
- Orotidine 5'-phosphate + Diphosphate ⇌ Orotate + 5-Phospho-alpha-D-ribose 1-diphosphate in the cytosol. Orotate phosphoribosyltransferase (EC 2.4.2.10), encoded by WP_078318053.1.
- L-Glutamine + H2O + 5-Phospho-alpha-D-ribose 1-diphosphate → L-Glutamate + Diphosphate + 5-Phospho-beta-D-ribosylamine in the cytosol. Glutamine phosphoribosyldiphosphate amidotransferase (EC 2.4.2.14), encoded by WP_078317149.1.
- ATP + Glycine + 5-Phospho-beta-D-ribosylamine ⇌ ADP + N1-(5-Phospho-D-ribosyl)glycinamide + H+ + Phosphate in the cytosol. Phosphoribosylglycinamide synthase (EC 6.3.4.13), encoded by WP_078316934.1.
- (S)-Dihydroorotate + Menaquinone 8 → Menaquinol 8 + Orotate in the cytosol. Dihydroorotic acid (menaquinone-8), encoded by WP_078317151.1.
- (S)-Dihydroorotate + O2 → Hydrogen peroxide + Orotate in the cytosol. Dihydoorotic acid dehydrogenase  irreversible (EC 1.3.99.11), encoded by WP_078317151.1.
- H2O + IMP + NAD+ → H+ + NADH + Xanthosine 5'-phosphate in the cytosol. IMP dehydrogenase (EC 1.1.1.205), encoded by WP_078318128.1.
- ATP + L-Glutamine + H2O + Xanthosine 5'-phosphate → AMP + L-Glutamate + GMP + 2 H+ + Diphosphate in the cytosol. GMP synthase (EC 6.3.5.2), encoded by WP_078318371.1.
- H+ + Orotidine 5'-phosphate → CO2 + UMP in the cytosol. Orotidine-5'-phosphate decarboxylase (EC 4.1.1.23), encoded by WP_078316923.1.
- 5-amino-1-(5-phospho-D-ribosyl)imidazole-4-carboxylate + L-Aspartate + ATP → (S)-2-[5-Amino-1-(5-phospho-D-ribosyl)imidazole-4-carboxamido]succinate + ADP + H+ + Phosphate in the cytosol. Phosphoribosylaminoimidazolesuccinocarboxamide synthase (EC 6.3.2.6), encoded by WP_078318035.1.

Genes: WP_078316786.1, WP_078317603.1, WP_078316809.1, WP_078317897.1, WP_078316774.1, WP_078317151.1, WP_078316762.1, WP_078317898.1, WP_078318528.1, WP_078317149.1, WP_078318371.1, WP_078318128.1, WP_078316923.1, WP_078318053.1, WP_078316934.1, WP_078318529.1, WP_078318035.1, WP_078318213.1